AGORA2 Campylobacter subantarcticus LMG 24377: Cell wall biosynthesis
Organism: Campylobacter subantarcticus LMG 24377
25 reactions and 18 genes.

- applipoprotein + phosphatidylethanolamine (dihexadecanoyl, n-C16:0) <-> 2-Acyl-sn-glycero-3-phosphoethanolamine (n-C16:0) + H+ + Lipoprotein in the cytosol. apolipoprotein N-acyltransferase (phosphatidylethanolamine, periplasm), encoded by CSUB8523_RS06625 or CSUB8523_RS06625.
- applipoprotein + Phosphatidylglycerol (dihexadecanoyl, n-C16:0) <-> 2-Acyl-sn-glycero-3-phosphoglycerol (n-C16:0) + H+ + Lipoprotein in the cytosol. apolipoprotein N-acyltransferase (phosphatidylglycerol, periplasm), encoded by CSUB8523_RS06625 or CSUB8523_RS06625.
- N-Acetyl-beta-D-mannosaminyl-1,4-N-acetyl-D- glucosaminyldiphosphoundecaprenol + 45 CDPglycerol <-> 45 CMP + 45 H+ + Prenol-45n teichoic acid in the cytosol. CDP-glycerol polyglycerophosphate glycerophosphotransferase, encoded by CSUB8523_RS01540. MetaNetX MNXR28650.
- Acetyl-CoA + D-Glucosamine 1-phosphate -> N-Acetyl-D-glucosamine 1-phosphate + CoA + H+ in the cytosol. glucosamine-1-phosphate N-acetyltransferase (EC 2.3.1.157), encoded by CSUB8523_RS06295 and CSUB8523_RS06295. MetaNetX MNXR2417.
- ATP + Ammonium + Undecaprenyl-diphospho-N-acetylmuramoyl-(N-acetylglucosamine)-L-alanyl-D-glutamyl-L-lysyl-D-alanyl-D-alanine -> ADP + H+ + phosphate + Undecaprenyl-diphospho-N-acetylmuramoyl-(N-acetylglucosamine)-L-alanyl-D-glutaminyl-L-lysyl-D-alanyl-D-alanine in the cytosol. glutamine synthetase (uaaAgld) (EC 6.3.1.2), encoded by CSUB8523_RS06415. MetaNetX MNXR83019.
- Glycerol 3-phosphate + fa6coa,Iso-C16:0 CoA Isohexadecanoyl-CoA <-> 1-hexadecanoyl-sn-glycerol 3-phosphate + CoA in the cytosol. Hexadecanoyl(palmitoyl)-glycerol-3-phosphate O-acyltransferase, encoded by CSUB8523_RS00900 and CSUB8523_RS08105. MetaNetX MNXR80496.
- D-Glucosamine 1-phosphate <-> D-Glucosamine 6-phosphate in the cytosol. phosphoglucosamine mutase (EC 5.4.2.10), encoded by CSUB8523_RS09420 or CSUB8523_RS01325. MetaNetX MNXR4183.
- Glycerol 3-phosphate + Stearoyl-CoA (n-C18:0CoA) -> 1-octadecanoyl-sn-glycerol 3-phosphate + CoA in the cytosol. Stearoyl-glycerol-3-phosphate O-acyltransferase, encoded by CSUB8523_RS00900 and CSUB8523_RS08105. MetaNetX MNXR92341.
- Glycerol 3-phosphate + Tetradecanoyl-CoA (n-C14:0CoA) <-> 1-tetradecanoyl-sn-glycerol 3-phosphate + CoA in the cytosol. Tetradecanoyl-CoA(myristoyl)-glycerol-3-phosphate O-acyltransferase, encoded by CSUB8523_RS08105 and CSUB8523_RS00900. MetaNetX MNXR28660.
- dTDP-4-dehydro-6-deoxy-alpha-D-glucose(2-) -> dTDP-4-dehydro-6-deoxy-L-mannose(2-) in the cytosol. DTDP-4-Dehydrorhamnose 3, 5-Epimerase (EC 5.1.3.13), no gene assigned. MetaNetX MNXR74752.
- D-Alanyl-D-alanine + ATP + UDP-N-acetylmuramoyl-L-alanyl-gamma-D-glutamyl-L-lysine <-> ADP + H+ + phosphate + UDP-N-acetylmuramoyl-L-alanyl-gamma-D-glutamyl-L-lysyl-D-alanyl-D-alanine in the cytosol. UDP-N-acetylmuramoyl-L-alanyl-D-glutamyl-L-lysine:alanyl-D-alanine, encoded by CSUB8523_RS03835.
- UDP-N-acetylmuramoyl-L-alanyl-gamma-D-glutamyl-L-lysyl-D-alanyl-D-alanine + Undecaprenyl phosphate -> Undecaprenyl-diphospho-N-acetylmuramoyl-L-alanyl-gamma-D-glutamyl-L-lysyl-D-alanyl-D-alanine + UMP in the cytosol. phospho-N-acetylmuramoyl-pentapeptide-transferase (gamma-glutamate) (EC 2.7.8.13), encoded by CSUB8523_RS01390. MetaNetX MNXR55822.
- Undecaprenyl-diphospho-N-acetylmuramoyl-L-alanyl-gamma-D-glutamyl-L-lysyl-D-alanyl-D-alanine + UDP-N-acetyl-alpha-D-glucosamine(2-) -> H+ + Undecaprenyl-diphospho-N-acetylmuramoyl-(N-acetylglucosamine)-L-alanyl-gamma-D-glutamyl-L-lysyl-D-alanyl-D-alanine + UDP in the cytosol. UDP-N-acetylglucosamine-N-acetylmuramyl-(pentapeptide)pyrophosphoryl-undecaprenol N-acetylglucosamine transferase (EC 2.4.1.227), encoded by CSUB8523_RS04435. MetaNetX MNXR55984.
- ATP + Ammonium + Undecaprenyl-diphospho-N-acetylmuramoyl-(N-acetylglucosamine)-L-alanyl-gamma-D-glutamyl-L-lysyl-D-alanyl-D-alanine -> ADP + H+ + phosphate + Undecaprenyl-diphospho-N-acetylmuramoyl-(N-acetylglucosamine)-L-alanyl-D-isoglutaminyl-L-lysyl-D-alanyl-D-alanine in the cytosol. glutamine synthetase (uaaGgla) (EC 6.3.1.2), encoded by CSUB8523_RS06415. MetaNetX MNXR83020.
- H+ + NADPH + UDP-N-acetyl-3-O-(1-carboxyvinyl)-D-glucosamine -> NADP+ + UDP-N-acetylmuramate in the cytosol. UDP-N-acetylenolpyruvoylglucosamine reductase (EC 1.1.1.158), encoded by CSUB8523_RS00795. MetaNetX MNXR55988.
- L-alanine + ATP + UDP-N-acetylmuramate -> ADP + H+ + phosphate + UDP-N-acetylmuramoyl-L-alanine in the cytosol. UDP-N-acetylmuramoyl-L-alanine synthetase (EC 6.3.2.8), encoded by CSUB8523_RS07175. MetaNetX MNXR55986.
- ATP + D-Glutamate + UDP-N-acetylmuramoyl-L-alanine -> ADP + H+ + phosphate + UDP-N-acetylmuramoyl-L-alanyl-D-glutamate in the cytosol. UDP-N-acetylmuramoyl-L-alanyl-D-glutamate synthetase (EC 6.3.2.9), encoded by CSUB8523_RS01385. MetaNetX MNXR5205.
- meso-2,6-Diaminoheptanedioate + ATP + UDP-N-acetylmuramoyl-L-alanyl-D-glutamate -> ADP + H+ + phosphate + UDP-N-acetylmuramoyl-L-alanyl-D-gamma-glutamyl-meso-2,6-diaminopimelate in the cytosol. UDP-N-acetylmuramoyl-L-alanyl-D-glutamyl-meso-2,6-diaminopimelate synthetase (EC 6.3.2.13), encoded by CSUB8523_RS00580. MetaNetX MNXR5186.
- D-Alanyl-D-alanine + ATP + UDP-N-acetylmuramoyl-L-alanyl-D-gamma-glutamyl-meso-2,6-diaminopimelate -> ADP + H+ + phosphate + UDP-N-acetylmuramoyl-L-alanyl-D-glutamyl-meso-2,6-diaminopimeloyl-D-alanyl-D-alanine in the cytosol. UDP-N-acetylmuramoyl-L-alanyl-D-glutamyl-meso-2,6-diaminopimeloyl-D-alanyl-D-alanine synthetase (EC 6.3.2.15), encoded by CSUB8523_RS03835. MetaNetX MNXR5251.
- Undecaprenyl phosphate + UDP-N-acetylmuramoyl-L-alanyl-D-glutamyl-meso-2,6-diaminopimeloyl-D-alanyl-D-alanine -> Undecaprenyl-diphospho-N-acetylmuramoyl-L-alanyl-D-glutamyl-meso-2,6-diaminopimeloyl-D-alanyl-D-alanine + UMP in the cytosol. phospho-N-acetylmuramoyl-pentapeptide-transferase (meso-2,6-diaminopimelate) (EC 2.7.8.13), encoded by CSUB8523_RS01390. MetaNetX MNXR4101.
- UDP-N-acetyl-alpha-D-glucosamine(2-) + Undecaprenyl-diphospho-N-acetylmuramoyl-L-alanyl-D-glutamyl-meso-2,6-diaminopimeloyl-D-alanyl-D-alanine -> H+ + Undecaprenyl-diphospho-N-acetylmuramoyl-(N-acetylglucosamine)-L-ala-D-glu-meso-2,6-diaminopimeloyl-D-ala-D-ala + UDP in the cytosol. UDP-N-acetylglucosamine-N-acetylmuramyl-(pentapeptide)pyrophosphoryl-undecaprenol N-acetylglucosamine transferase (EC 2.4.1.227), encoded by CSUB8523_RS04435. MetaNetX MNXR55985.
- ATP + Ammonium + Undecaprenyl-diphospho-N-acetylmuramoyl-(N-acetylglucosamine)-L-ala-D-glu-meso-2,6-diaminopimeloyl-D-ala-D-ala -> ADP + H+ + phosphate + Undecaprenyl-diphospho-N-acetylmuramoyl-(N-acetylglucosamine)-L-alanyl-D-glutaminyl-meso-2,6-diaminopimeloyl-D-alanyl-D-alanine in the cytosol. glutamine synthetase (uaagmda) (EC 6.3.1.2), encoded by CSUB8523_RS06415. MetaNetX MNXR83021.
- Peptidoglycan polymer (n-1 subunits) + H+ + Undecaprenyl-diphospho-N-acetylmuramoyl-(N-acetylglucosamine)-L-ala-D-glu-meso-2,6-diaminopimeloyl-D-ala-D-ala -> Peptidoglycan polymer (n subunits) + CO2 + Undecaprenyl diphosphate in the cytosol. Peptidoglycan subunit synthesis, encoded by CSUB8523_RS06745. MetaNetX MNXR67415.
- H2O + Undecaprenyl diphosphate -> H+ + phosphate + Undecaprenyl phosphate in the cytosol. undecaprenyl-diphosphatase (EC 3.6.1.27), encoded by CSUB8523_RS00125. MetaNetX MNXR55989.
- Farnesyl diphosphate + 8 Isopentenyl diphosphate -> 8 Diphosphate + Undecaprenyl diphosphate in the cytosol. Undecaprenyl diphosphate synthase (EC 2.5.1.31), encoded by CSUB8523_RS06280. MetaNetX MNXR55990.